MapMan bin: Photosynthesis > photophosphorylation > photosystem I > PS-I complex > component PsaD
Species: Oryza alta
Database: MapMan bin assignment (PLAZA 5.0)
Identifier: 1.1.4.2.4
Parent bin: Photosynthesis > photophosphorylation > photosystem I > PS-I complex

Genes assigned to this bin (2):
- GWHGAZTO077107
- GWHGAZTO027240
